One subsystem of EMBL GEMs Austwickia chelonae NBRC 105200, a genome-scale metabolic model of Austwickia chelonae NBRC 105200: 3 reactions and 3 genes.
The model file names no subsystems; reactions are grouped by the subsystem or pathway that their identifiers have in BiGG, VMH, KEGG or MetaCyc, so a group may be only a fragment of its pathway.

1. ACP1 FMN, EC 3.1.3.2
   FMN + H2O → Phosphate + Riboflavin  (cytosol)
   Genes: WP_006503261.1

2. GTP cyclohydrolase II
   GTP + 3 H2O → Formate + 2 H+ + Diphosphate + 2 5 Diamino 6 hydroxy 4 5 phosphoribosylamino pyrimidine  (cytosol)
   Genes: WP_006502418.1

3. Diaminohydroxyphosphoribosylaminopyrimidine deaminase
   H+ + H2O + 2 5 Diamino 6 hydroxy 4 5 phosphoribosylamino pyrimidine → 5-Amino-6-(5'-phosphoribosylamino)uracil + Ammonium  (cytosol)
   Genes: WP_040321718.1

Genes: WP_006503261.1, WP_040321718.1, WP_006502418.1

Subsystem: Riboflavin metabolism